Transport reactions in Panthera pardus (part 7 of 19)
Subsystem of 9691 (GEMsforTrophicLevels), a genome-scale metabolic model of Panthera pardus. It holds 4137 reactions and 598 genes.

reaction | equation | compartment | EC | gene rule | PMID
HMR_5543 | leucine [cytosol] + tyrosine [extracellular] <-> leucine [extracellular] + tyrosine [cytosol] | several | - | SLC7A5 | 14770309, 14770310
HMR_5557 | leucine [cytosol] + proline [extracellular] <-> leucine [extracellular] + proline [cytosol] | several | - | SLC7A5 | 14770309, 14770310
HMR_5559 | leucine [cytosol] + valine [extracellular] <-> leucine [extracellular] + valine [cytosol] | several | - | SLC7A5 | 14770309, 14770310
HMR_5560 | leucine [cytosol] + threonine [extracellular] <-> leucine [extracellular] + threonine [cytosol] | several | - | SLC7A5 | 14770309, 14770310
HMR_5561 | homoserine [cytosol] + leucine [extracellular] <-> homoserine [extracellular] + leucine [cytosol] | several | - | SLC7A5 | 14770309, 14770310
HMR_5441 | homoserine [cytosol] <-> homoserine [extracellular] | several | - | SLC43A1 | 12930836, 16288981, 911815, 10049700, 10574970, 11389679, 11557028, 11564694, 12824232, 14574404
HMR_5510 | homoserine [cytosol] + serine [extracellular] <-> homoserine [extracellular] + serine [cytosol] | several | - | SLC7A5 | 14770309, 14770310
HMR_5521 | homoserine [cytosol] + methionine [extracellular] <-> homoserine [extracellular] + methionine [cytosol] | several | - | SLC7A5 | 14770309, 14770310
HMR_5531 | homoserine [cytosol] + tryptophan [extracellular] <-> homoserine [extracellular] + tryptophan [cytosol] | several | - | SLC7A5 or ABCA1 | 14770309, 14770310
HMR_5540 | homoserine [cytosol] + phenylalanine [extracellular] <-> homoserine [extracellular] + phenylalanine [cytosol] | several | - | SLC7A5 or ABCA1 | 14770309, 14770310
HMR_5548 | homoserine [cytosol] + tyrosine [extracellular] <-> homoserine [extracellular] + tyrosine [cytosol] | several | - | SLC7A5 | 14770309, 14770310
HMR_5566 | homoserine [cytosol] + proline [extracellular] <-> homoserine [extracellular] + proline [cytosol] | several | - | SLC7A5 | 14770309, 14770310
HMR_5573 | homoserine [cytosol] + valine [extracellular] <-> homoserine [extracellular] + valine [cytosol] | several | - | SLC7A5 | 14770309, 14770310
HMR_5575 | homoserine [cytosol] + threonine [extracellular] <-> homoserine [extracellular] + threonine [cytosol] | several | - | SLC7A5 | 14770309, 14770310
HMR_5577 | homoserine [cytosol] + isoleucine [extracellular] <-> homoserine [extracellular] + isoleucine [cytosol] | several | - | SLC7A5 | 14770309, 14770310
HMR_5800 | homoserine [extracellular] + Na+ [extracellular] + serine [cytosol] -> homoserine [cytosol] + Na+ [cytosol] + serine [extracellular] | several | - | SLC7A6 | 14770309, 14770310
HMR_5645 | homoserine [cytosol] + Na+ [extracellular] + serine [extracellular] -> homoserine [extracellular] + Na+ [cytosol] + serine [cytosol] | several | - | SLC7A5 or SLC7A6 | 14770309, 14770310
HMR_5801 | homoserine [extracellular] + methionine [cytosol] + Na+ [extracellular] -> homoserine [cytosol] + methionine [extracellular] + Na+ [cytosol] | several | - | SLC7A6 | 14770309, 14770310
HMR_5660 | homoserine [cytosol] + methionine [extracellular] + Na+ [extracellular] -> homoserine [extracellular] + methionine [cytosol] + Na+ [cytosol] | several | - | SLC7A5 or SLC7A6 | 14770309, 14770310
HMR_5802 | homoserine [extracellular] + Na+ [extracellular] + tryptophan [cytosol] -> homoserine [cytosol] + Na+ [cytosol] + tryptophan [extracellular] | several | - | SLC7A6 | 14770309, 14770310
HMR_5675 | homoserine [cytosol] + Na+ [extracellular] + tryptophan [extracellular] -> homoserine [extracellular] + Na+ [cytosol] + tryptophan [cytosol] | several | - | SLC7A5 or SLC7A6 | 14770309, 14770310
HMR_5803 | homoserine [extracellular] + Na+ [extracellular] + phenylalanine [cytosol] -> homoserine [cytosol] + Na+ [cytosol] + phenylalanine [extracellular] | several | - | SLC7A6 | 14770309, 14770310
HMR_5690 | homoserine [cytosol] + Na+ [extracellular] + phenylalanine [extracellular] -> homoserine [extracellular] + Na+ [cytosol] + phenylalanine [cytosol] | several | - | SLC7A6 | 14770309, 14770310
HMR_5804 | homoserine [extracellular] + Na+ [extracellular] + tyrosine [cytosol] -> homoserine [cytosol] + Na+ [cytosol] + tyrosine [extracellular] | several | - | SLC7A6 | 14770309, 14770310
HMR_5705 | homoserine [cytosol] + Na+ [extracellular] + tyrosine [extracellular] -> homoserine [extracellular] + Na+ [cytosol] + tyrosine [cytosol] | several | - | SLC7A6 | 14770309, 14770310
HMR_5806 | homoserine [extracellular] + leucine [cytosol] + Na+ [extracellular] -> homoserine [cytosol] + leucine [extracellular] + Na+ [cytosol] | several | - | SLC7A6 | 14770309, 14770310
HMR_5735 | homoserine [cytosol] + leucine [extracellular] + Na+ [extracellular] -> homoserine [extracellular] + leucine [cytosol] + Na+ [cytosol] | several | - | SLC7A6 | 14770309, 14770310
HMR_5807 | homoserine [extracellular] + Na+ [extracellular] + proline [cytosol] -> homoserine [cytosol] + Na+ [cytosol] + proline [extracellular] | several | - | SLC7A6 | 14770309, 14770310
HMR_5750 | homoserine [cytosol] + Na+ [extracellular] + proline [extracellular] -> homoserine [extracellular] + Na+ [cytosol] + proline [cytosol] | several | - | SLC7A6 | 14770309, 14770310
HMR_5809 | homoserine [extracellular] + Na+ [extracellular] + valine [cytosol] -> homoserine [cytosol] + Na+ [cytosol] + valine [extracellular] | several | - | SLC7A6 | 14770309, 14770310
HMR_5780 | homoserine [cytosol] + Na+ [extracellular] + valine [extracellular] -> homoserine [extracellular] + Na+ [cytosol] + valine [cytosol] | several | - | SLC7A6 | 14770309, 14770310
HMR_5810 | homoserine [extracellular] + Na+ [extracellular] + threonine [cytosol] -> homoserine [cytosol] + Na+ [cytosol] + threonine [extracellular] | several | - | SLC7A6 | 14770309, 14770310
HMR_5795 | homoserine [cytosol] + Na+ [extracellular] + threonine [extracellular] -> homoserine [extracellular] + Na+ [cytosol] + threonine [cytosol] | several | - | SLC7A6 | 14770309, 14770310
HMR_5811 | homoserine [extracellular] + isoleucine [cytosol] + Na+ [extracellular] -> homoserine [cytosol] + isoleucine [extracellular] + Na+ [cytosol] | several | - | SLC7A6 | 14770309, 14770310
HMR_5826 | homoserine [cytosol] + isoleucine [extracellular] + Na+ [extracellular] -> homoserine [extracellular] + isoleucine [cytosol] + Na+ [cytosol] | several | - | SLC7A6 | 14770309, 14770310
HMR_5897 | homoserine [extracellular] + lysine [cytosol] + Na+ [extracellular] -> homoserine [cytosol] + lysine [extracellular] + Na+ [cytosol] | several | - | SLC7A6 | 14770309, 14770310
HMR_5921 | homoserine [cytosol] + lysine [extracellular] -> homoserine [extracellular] + lysine [cytosol] | several | - | SLC7A9 and SLC3A1 and SLC7A6 | 14770309, 14770310
HMR_5899 | homoserine [extracellular] + Na+ [extracellular] + ornithine [cytosol] -> homoserine [cytosol] + Na+ [cytosol] + ornithine [extracellular] | several | - | SLC7A6 | 14770309, 14770310
HMR_5953 | homoserine [cytosol] + ornithine [extracellular] -> homoserine [extracellular] + ornithine [cytosol] | several | - | SLC7A9 and SLC3A1 and SLC7A6 | 14770309, 14770310
HMR_5900 | histidine [cytosol] + homoserine [extracellular] + Na+ [extracellular] -> histidine [extracellular] + homoserine [cytosol] + Na+ [cytosol] | several | - | SLC7A6 | 14770309, 14770310
HMR_5958 | histidine [extracellular] + serine [cytosol] -> histidine [cytosol] + serine [extracellular] | several | - | SLC7A9 and SLC3A1 and SLC7A6 | 14770309, 14770310
HMR_5845 | histidine [cytosol] + Na+ [extracellular] + serine [extracellular] -> histidine [extracellular] + Na+ [cytosol] + serine [cytosol] | several | - | SLC7A6 | 14770309, 14770310
HMR_5959 | histidine [extracellular] + methionine [cytosol] -> histidine [cytosol] + methionine [extracellular] | several | - | SLC7A9 and SLC3A1 and SLC7A6 | 14770309, 14770310
HMR_5850 | histidine [cytosol] + methionine [extracellular] + Na+ [extracellular] -> histidine [extracellular] + methionine [cytosol] + Na+ [cytosol] | several | - | SLC7A6 | 14770309, 14770310
HMR_5960 | histidine [extracellular] + tryptophan [cytosol] -> histidine [cytosol] + tryptophan [extracellular] | several | - | SLC7A9 and SLC3A1 and SLC7A6 | 14770309, 14770310
HMR_5855 | histidine [cytosol] + Na+ [extracellular] + tryptophan [extracellular] -> histidine [extracellular] + Na+ [cytosol] + tryptophan [cytosol] | several | - | SLC7A6 | 14770309, 14770310
HMR_5961 | histidine [extracellular] + phenylalanine [cytosol] -> histidine [cytosol] + phenylalanine [extracellular] | several | - | SLC7A9 and SLC3A1 and SLC7A6 | 14770309, 14770310
HMR_5860 | histidine [cytosol] + Na+ [extracellular] + phenylalanine [extracellular] -> histidine [extracellular] + Na+ [cytosol] + phenylalanine [cytosol] | several | - | SLC7A6 | 14770309, 14770310
HMR_5962 | histidine [extracellular] + tyrosine [cytosol] -> histidine [cytosol] + tyrosine [extracellular] | several | - | SLC7A9 and SLC3A1 and SLC7A6 | 14770309, 14770310
HMR_5865 | histidine [cytosol] + Na+ [extracellular] + tyrosine [extracellular] -> histidine [extracellular] + Na+ [cytosol] + tyrosine [cytosol] | several | - | SLC7A6 | 14770309, 14770310
HMR_5964 | histidine [extracellular] + leucine [cytosol] -> histidine [cytosol] + leucine [extracellular] | several | - | SLC7A9 and SLC3A1 and SLC7A6 | 14770309, 14770310
HMR_5875 | histidine [cytosol] + leucine [extracellular] + Na+ [extracellular] -> histidine [extracellular] + leucine [cytosol] + Na+ [cytosol] | several | - | SLC7A6 | 14770309, 14770310
HMR_5965 | histidine [extracellular] + proline [cytosol] -> histidine [cytosol] + proline [extracellular] | several | - | SLC7A9 and SLC3A1 and SLC7A6 | 14770309, 14770310
HMR_5880 | histidine [cytosol] + Na+ [extracellular] + proline [extracellular] -> histidine [extracellular] + Na+ [cytosol] + proline [cytosol] | several | - | SLC7A6 | 14770309, 14770310
HMR_5967 | histidine [extracellular] + valine [cytosol] -> histidine [cytosol] + valine [extracellular] | several | - | SLC7A9 and SLC3A1 and SLC7A6 | 14770309, 14770310
HMR_5890 | histidine [cytosol] + Na+ [extracellular] + valine [extracellular] -> histidine [extracellular] + Na+ [cytosol] + valine [cytosol] | several | - | SLC7A6 | 14770309, 14770310
HMR_5968 | histidine [extracellular] + threonine [cytosol] -> histidine [cytosol] + threonine [extracellular] | several | - | SLC7A9 and SLC3A1 and SLC7A6 | 14770309, 14770310
HMR_5895 | histidine [cytosol] + Na+ [extracellular] + threonine [extracellular] -> histidine [extracellular] + Na+ [cytosol] + threonine [cytosol] | several | - | SLC7A6 | 14770309, 14770310
HMR_5969 | histidine [extracellular] + homoserine [cytosol] -> histidine [cytosol] + homoserine [extracellular] | several | - | SLC7A9 and SLC3A1 and SLC7A6 | 14770309, 14770310
HMR_5905 | histidine [cytosol] + isoleucine [extracellular] + Na+ [extracellular] -> histidine [extracellular] + isoleucine [cytosol] + Na+ [cytosol] | several | - | SLC7A6 | 14770309, 14770310
HMR_5970 | histidine [extracellular] + isoleucine [cytosol] -> histidine [cytosol] + isoleucine [extracellular] | several | - | SLC7A9 and SLC3A1 and SLC7A6 | 14770309, 14770310
HMR_6303 | H+ [cytosol] + histidine [cytosol] + lysine [mitochondria] -> H+ [mitochondria] + histidine [mitochondria] + lysine [cytosol] | several | - | LOC109252098 | 14598172
HMR_6304 | histidine [mitochondria] + lysine [cytosol] + H+ [inner mitochondria] -> H+ [mitochondria] + histidine [cytosol] + lysine [mitochondria] | several | - | LOC109252098 | 14598172
HMR_6313 | H+ [cytosol] + histidine [cytosol] + ornithine [mitochondria] -> H+ [mitochondria] + histidine [mitochondria] + ornithine [cytosol] | several | - | LOC109252098 or SLC25A15 | 14598172
HMR_6314 | histidine [mitochondria] + ornithine [cytosol] + H+ [inner mitochondria] -> H+ [mitochondria] + histidine [cytosol] + ornithine [mitochondria] | several | - | LOC109252098 or SLC25A15 | 14598172
HMR_6316 | citrulline [mitochondria] + histidine [cytosol] + H+ [inner mitochondria] -> citrulline [cytosol] + H+ [mitochondria] + histidine [mitochondria] | several | - | LOC109252098 | 14598172
HMR_6305 | citrulline [cytosol] + H+ [cytosol] + lysine [mitochondria] -> citrulline [mitochondria] + H+ [mitochondria] + lysine [cytosol] | several | - | LOC109252098 | 14598172
HMR_6306 | citrulline [mitochondria] + lysine [cytosol] + H+ [inner mitochondria] -> citrulline [cytosol] + H+ [mitochondria] + lysine [mitochondria] | several | - | LOC109252098 | 14598172
HMR_6315 | citrulline [cytosol] + histidine [mitochondria] + H+ [inner mitochondria] -> citrulline [mitochondria] + H+ [mitochondria] + histidine [cytosol] | several | - | LOC109252098 | 14598172
HMR_6317 | citrulline [mitochondria] + ornithine [cytosol] + H+ [inner mitochondria] -> citrulline [cytosol] + H+ [mitochondria] + ornithine [mitochondria] | several | - | LOC109252098 or SLC25A15 | 14598172
HMR_6318 | citrulline [cytosol] + H+ [cytosol] + ornithine [mitochondria] -> citrulline [mitochondria] + H+ [mitochondria] + ornithine [cytosol] | several | - | LOC109252098 or SLC25A15 | 14598172
HMR_6327 | citrulline [mitochondria] + H+ [inner mitochondria] -> citrulline [cytosol] + H+ [mitochondria] | several | - | LOC109252098 or SLC25A15 | 14598172, 8132483
HMR_7759 | citrulline [cytosol] <-> citrulline [Golgi apparatus] | several | - | SFXN3 | -
Citrulline Mitochondrial Transport via Proton Antiport | citrulline [mitochondria] <-> citrulline [cytosol] | several | 3.2.1.14 | LOC109252098 or SLC25A15 | 14598172
Mitochondrial Carrier (Mc) Tcdb:2.A.29.19.1 | citrulline [cytosol] + ornithine [mitochondria] -> citrulline [mitochondria] + ornithine [cytosol] | several | - | LOC109252098 | 14770309, 14770310
HMR_5844 | Na+ [extracellular] + ornithine [cytosol] + serine [extracellular] -> Na+ [cytosol] + ornithine [extracellular] + serine [cytosol] | several | - | SLC7A6 | 14770309, 14770310
HMR_5094 | ornithine [extracellular] -> ornithine [cytosol] | several | - | SLC7A3 or SLC7A2 or SLC38A4 or ENSPPRG00000011457 or ENSPPRG00000011625 or SLC7A1 or ENSPPRG00000019762 or LOC109268707 | 14770310, 11004451, 15465786, 16082501, 17466261, 7718542, 10049700, 10072483, 10391915, 10574970, 11311135, 11389679, 11557028, 11564694, 11742812, 11827462, 12117417, 12824232, 14574404, 7690540, 9751058, 9759917, 12883891, 16288981, 1904693, 4424190, 6432599, 9868191
HMR_5849 | methionine [extracellular] + Na+ [extracellular] + ornithine [cytosol] -> methionine [cytosol] + Na+ [cytosol] + ornithine [extracellular] | several | - | SLC7A6 | 14770309, 14770310
HMR_5519 | methionine [cytosol] + valine [extracellular] <-> methionine [extracellular] + valine [cytosol] | several | - | SLC7A5 | 14770309, 14770310
HMR_5520 | methionine [cytosol] + threonine [extracellular] <-> methionine [extracellular] + threonine [cytosol] | several | - | SLC7A5 | 14770309, 14770310
HMR_5522 | isoleucine [cytosol] + methionine [extracellular] <-> isoleucine [extracellular] + methionine [cytosol] | several | - | SLC7A5 | 14770309, 14770310
HMR_5092 | isoleucine [cytosol] <-> isoleucine [extracellular] | several | - | (SLC3A2 and SLC7A8) or SLC7A3 or SLC7A5 or SLC7A2 or SLC43A2 or SLC36A1 or SLC43A1 or ENSPPRG00000011457 or ENSPPRG00000011625 or SLC7A7 or SLC7A1 or ENSPPRG00000019577 or ENSPPRG00000019762 or LOC109268707 | 12930836, 16288981, 911815, 10049700, 10574970, 11389679, 11557028, 11564694, 12824232, 14574404
HMR_5316 | isoleucine [extracellular] + Na+ [extracellular] -> isoleucine [cytosol] + Na+ [cytosol] | several | - | SLC6A15 or ENSPPRG00000011435 | 12930836, 17322374
HMR_5511 | isoleucine [cytosol] + serine [extracellular] <-> isoleucine [extracellular] + serine [cytosol] | several | - | SLC7A5 | 14770309, 14770310
HMR_5532 | isoleucine [cytosol] + tryptophan [extracellular] <-> isoleucine [extracellular] + tryptophan [cytosol] | several | - | SLC7A5 or ABCA1 | 14770309, 14770310
HMR_5541 | isoleucine [cytosol] + phenylalanine [extracellular] <-> isoleucine [extracellular] + phenylalanine [cytosol] | several | - | SLC7A5 or ABCA1 | 14770309, 14770310
HMR_5549 | isoleucine [cytosol] + tyrosine [extracellular] <-> isoleucine [extracellular] + tyrosine [cytosol] | several | - | SLC7A5 | 14770309, 14770310
HMR_5562 | isoleucine [cytosol] + leucine [extracellular] <-> isoleucine [extracellular] + leucine [cytosol] | several | - | SLC7A5 | 14770309, 14770310
HMR_5567 | isoleucine [cytosol] + proline [extracellular] <-> isoleucine [extracellular] + proline [cytosol] | several | - | SLC7A5 | 14770309, 14770310
HMR_5574 | isoleucine [cytosol] + valine [extracellular] <-> isoleucine [extracellular] + valine [cytosol] | several | - | SLC7A5 | 14770309, 14770310
HMR_5576 | isoleucine [cytosol] + threonine [extracellular] <-> isoleucine [extracellular] + threonine [cytosol] | several | - | SLC7A5 | 14770309, 14770310
HMR_5815 | isoleucine [extracellular] + Na+ [extracellular] + serine [cytosol] -> isoleucine [cytosol] + Na+ [cytosol] + serine [extracellular] | several | - | SLC7A6 | 14770309, 14770310
HMR_5646 | isoleucine [cytosol] + Na+ [extracellular] + serine [extracellular] -> isoleucine [extracellular] + Na+ [cytosol] + serine [cytosol] | several | - | SLC7A5 or SLC7A6 | 14770309, 14770310
HMR_5816 | isoleucine [extracellular] + methionine [cytosol] + Na+ [extracellular] -> isoleucine [cytosol] + methionine [extracellular] + Na+ [cytosol] | several | - | SLC7A6 | 14770309, 14770310
HMR_5661 | isoleucine [cytosol] + methionine [extracellular] + Na+ [extracellular] -> isoleucine [extracellular] + methionine [cytosol] + Na+ [cytosol] | several | - | SLC7A5 or SLC7A6 | 14770309, 14770310
HMR_5817 | isoleucine [extracellular] + Na+ [extracellular] + tryptophan [cytosol] -> isoleucine [cytosol] + Na+ [cytosol] + tryptophan [extracellular] | several | - | SLC7A6 | 14770309, 14770310
HMR_5676 | isoleucine [cytosol] + Na+ [extracellular] + tryptophan [extracellular] -> isoleucine [extracellular] + Na+ [cytosol] + tryptophan [cytosol] | several | - | SLC7A5 or SLC7A6 | 14770309, 14770310
HMR_5818 | isoleucine [extracellular] + Na+ [extracellular] + phenylalanine [cytosol] -> isoleucine [cytosol] + Na+ [cytosol] + phenylalanine [extracellular] | several | - | SLC7A6 | 14770309, 14770310
HMR_5691 | isoleucine [cytosol] + Na+ [extracellular] + phenylalanine [extracellular] -> isoleucine [extracellular] + Na+ [cytosol] + phenylalanine [cytosol] | several | - | SLC7A6 | 14770309, 14770310
HMR_5819 | isoleucine [extracellular] + Na+ [extracellular] + tyrosine [cytosol] -> isoleucine [cytosol] + Na+ [cytosol] + tyrosine [extracellular] | several | - | SLC7A6 | 14770309, 14770310
HMR_5706 | isoleucine [cytosol] + Na+ [extracellular] + tyrosine [extracellular] -> isoleucine [extracellular] + Na+ [cytosol] + tyrosine [cytosol] | several | - | SLC7A6 | 14770309, 14770310
HMR_5821 | isoleucine [extracellular] + leucine [cytosol] + Na+ [extracellular] -> isoleucine [cytosol] + leucine [extracellular] + Na+ [cytosol] | several | - | SLC7A6 | 14770309, 14770310
HMR_5736 | isoleucine [cytosol] + leucine [extracellular] + Na+ [extracellular] -> isoleucine [extracellular] + leucine [cytosol] + Na+ [cytosol] | several | - | SLC7A6 | 14770309, 14770310
HMR_5822 | isoleucine [extracellular] + Na+ [extracellular] + proline [cytosol] -> isoleucine [cytosol] + Na+ [cytosol] + proline [extracellular] | several | - | SLC7A6 | 14770309, 14770310
HMR_5751 | isoleucine [cytosol] + Na+ [extracellular] + proline [extracellular] -> isoleucine [extracellular] + Na+ [cytosol] + proline [cytosol] | several | - | SLC7A6 | 14770309, 14770310
HMR_5824 | isoleucine [extracellular] + Na+ [extracellular] + valine [cytosol] -> isoleucine [cytosol] + Na+ [cytosol] + valine [extracellular] | several | - | SLC7A6 | 14770309, 14770310
HMR_5781 | isoleucine [cytosol] + Na+ [extracellular] + valine [extracellular] -> isoleucine [extracellular] + Na+ [cytosol] + valine [cytosol] | several | - | SLC7A6 | 14770309, 14770310
HMR_5825 | isoleucine [extracellular] + Na+ [extracellular] + threonine [cytosol] -> isoleucine [cytosol] + Na+ [cytosol] + threonine [extracellular] | several | - | SLC7A6 | 14770309, 14770310
HMR_5796 | isoleucine [cytosol] + Na+ [extracellular] + threonine [extracellular] -> isoleucine [extracellular] + Na+ [cytosol] + threonine [cytosol] | several | - | SLC7A6 | 14770309, 14770310
HMR_5902 | isoleucine [extracellular] + lysine [cytosol] + Na+ [extracellular] -> isoleucine [cytosol] + lysine [extracellular] + Na+ [cytosol] | several | - | SLC7A6 | 14770309, 14770310
HMR_5922 | isoleucine [cytosol] + lysine [extracellular] -> isoleucine [extracellular] + lysine [cytosol] | several | - | SLC7A9 and SLC3A1 and SLC7A6 | 14770309, 14770310
HMR_5904 | isoleucine [extracellular] + Na+ [extracellular] + ornithine [cytosol] -> isoleucine [cytosol] + Na+ [cytosol] + ornithine [extracellular] | several | - | SLC7A6 | 14770309, 14770310
HMR_5954 | isoleucine [cytosol] + ornithine [extracellular] -> isoleucine [extracellular] + ornithine [cytosol] | several | - | SLC7A9 and SLC3A1 and SLC7A6 | 14770309, 14770310
HMR_9594 | chloride [extracellular] + isoleucine [extracellular] + 2 Na+ [extracellular] -> chloride [cytosol] + isoleucine [cytosol] + 2 Na+ [cytosol] | several | - | SLC6A9 | -
HMR_5107 | isoleucine [cytosol] + H+ [inner mitochondria] -> H+ [mitochondria] + isoleucine [mitochondria] | several | - | - | -
Transport of Isoleucine, Mitochondrial | isoleucine [cytosol] <-> isoleucine [mitochondria] | several | 1.1.1.42 | - | 11004451
Iso-Leucine Transport by B0At3 | chloride [extracellular] + isoleucine [extracellular] + Na+ [extracellular] -> chloride [cytosol] + isoleucine [cytosol] + Na+ [cytosol] | several | - | SLC6A18 and CLTRN | -
HMR_5854 | Na+ [extracellular] + ornithine [cytosol] + tryptophan [extracellular] -> Na+ [cytosol] + ornithine [extracellular] + tryptophan [cytosol] | several | - | SLC7A6 | 14770309, 14770310
HMR_5942 | ornithine [extracellular] + serine [cytosol] -> ornithine [cytosol] + serine [extracellular] | several | - | SLC7A9 and SLC3A1 and SLC7A6 | 14770309, 14770310
HMR_5859 | Na+ [extracellular] + ornithine [cytosol] + phenylalanine [extracellular] -> Na+ [cytosol] + ornithine [extracellular] + phenylalanine [cytosol] | several | - | SLC7A6 | 14770309, 14770310
HMR_5943 | methionine [cytosol] + ornithine [extracellular] -> methionine [extracellular] + ornithine [cytosol] | several | - | SLC7A9 and SLC3A1 and SLC7A6 | 14770309, 14770310
HMR_5650 | methionine [extracellular] + Na+ [extracellular] + serine [cytosol] -> methionine [cytosol] + Na+ [cytosol] + serine [extracellular] | several | - | SLC7A5 or SLC7A6 | 14770309, 14770310
HMR_5635 | methionine [cytosol] + Na+ [extracellular] + serine [extracellular] -> methionine [extracellular] + Na+ [cytosol] + serine [cytosol] | several | - | SLC7A5 or SLC7A6 | 14770309, 14770310
HMR_5651 | methionine [extracellular] + Na+ [extracellular] + tryptophan [cytosol] -> methionine [cytosol] + Na+ [cytosol] + tryptophan [extracellular] | several | - | SLC7A5 or SLC7A6 | 14770309, 14770310
HMR_5666 | methionine [cytosol] + Na+ [extracellular] + tryptophan [extracellular] -> methionine [extracellular] + Na+ [cytosol] + tryptophan [cytosol] | several | - | SLC7A5 or SLC7A6 | 14770309, 14770310
HMR_5652 | methionine [extracellular] + Na+ [extracellular] + phenylalanine [cytosol] -> methionine [cytosol] + Na+ [cytosol] + phenylalanine [extracellular] | several | - | SLC7A5 or SLC7A6 | 14770309, 14770310
HMR_5681 | methionine [cytosol] + Na+ [extracellular] + phenylalanine [extracellular] -> methionine [extracellular] + Na+ [cytosol] + phenylalanine [cytosol] | several | - | SLC7A6 | 14770309, 14770310
HMR_5653 | methionine [extracellular] + Na+ [extracellular] + tyrosine [cytosol] -> methionine [cytosol] + Na+ [cytosol] + tyrosine [extracellular] | several | - | SLC7A5 or SLC7A6 | 14770309, 14770310
HMR_5696 | methionine [cytosol] + Na+ [extracellular] + tyrosine [extracellular] -> methionine [extracellular] + Na+ [cytosol] + tyrosine [cytosol] | several | - | SLC7A6 | 14770309, 14770310
HMR_5655 | leucine [cytosol] + methionine [extracellular] + Na+ [extracellular] -> leucine [extracellular] + methionine [cytosol] + Na+ [cytosol] | several | - | SLC7A5 or SLC7A6 | 14770309, 14770310
HMR_5725 | leucine [extracellular] + Na+ [extracellular] + serine [cytosol] -> leucine [cytosol] + Na+ [cytosol] + serine [extracellular] | several | - | SLC7A6 | 14770309, 14770310
HMR_5640 | leucine [cytosol] + Na+ [extracellular] + serine [extracellular] -> leucine [extracellular] + Na+ [cytosol] + serine [cytosol] | several | - | SLC7A5 or SLC7A6 | 14770309, 14770310
HMR_5726 | leucine [extracellular] + methionine [cytosol] + Na+ [extracellular] -> leucine [cytosol] + methionine [extracellular] + Na+ [cytosol] | several | - | SLC7A6 | 14770309, 14770310
HMR_5670 | leucine [cytosol] + Na+ [extracellular] + tryptophan [extracellular] -> leucine [extracellular] + Na+ [cytosol] + tryptophan [cytosol] | several | - | SLC7A5 or SLC7A6 | 14770309, 14770310
HMR_5727 | leucine [extracellular] + Na+ [extracellular] + tryptophan [cytosol] -> leucine [cytosol] + Na+ [cytosol] + tryptophan [extracellular] | several | - | SLC7A6 | 14770309, 14770310
HMR_5685 | leucine [cytosol] + Na+ [extracellular] + phenylalanine [extracellular] -> leucine [extracellular] + Na+ [cytosol] + phenylalanine [cytosol] | several | - | SLC7A6 | 14770309, 14770310
HMR_5728 | leucine [extracellular] + Na+ [extracellular] + phenylalanine [cytosol] -> leucine [cytosol] + Na+ [cytosol] + phenylalanine [extracellular] | several | - | SLC7A6 | 14770309, 14770310
HMR_5700 | leucine [cytosol] + Na+ [extracellular] + tyrosine [extracellular] -> leucine [extracellular] + Na+ [cytosol] + tyrosine [cytosol] | several | - | SLC7A6 | 14770309, 14770310
HMR_5729 | leucine [extracellular] + Na+ [extracellular] + tyrosine [cytosol] -> leucine [cytosol] + Na+ [cytosol] + tyrosine [extracellular] | several | - | SLC7A6 | 14770309, 14770310
HMR_5746 | leucine [cytosol] + Na+ [extracellular] + proline [extracellular] -> leucine [extracellular] + Na+ [cytosol] + proline [cytosol] | several | - | SLC7A6 | 14770309, 14770310
HMR_5731 | leucine [extracellular] + Na+ [extracellular] + proline [cytosol] -> leucine [cytosol] + Na+ [cytosol] + proline [extracellular] | several | - | SLC7A6 | 14770309, 14770310
HMR_5776 | leucine [cytosol] + Na+ [extracellular] + valine [extracellular] -> leucine [extracellular] + Na+ [cytosol] + valine [cytosol] | several | - | SLC7A6 | 14770309, 14770310
HMR_5733 | leucine [extracellular] + Na+ [extracellular] + valine [cytosol] -> leucine [cytosol] + Na+ [cytosol] + valine [extracellular] | several | - | SLC7A6 | 14770309, 14770310
HMR_5791 | leucine [cytosol] + Na+ [extracellular] + threonine [extracellular] -> leucine [extracellular] + Na+ [cytosol] + threonine [cytosol] | several | - | SLC7A6 | 14770309, 14770310
HMR_5734 | leucine [extracellular] + Na+ [extracellular] + threonine [cytosol] -> leucine [cytosol] + Na+ [cytosol] + threonine [extracellular] | several | - | SLC7A6 | 14770309, 14770310
HMR_5916 | leucine [cytosol] + lysine [extracellular] -> leucine [extracellular] + lysine [cytosol] | several | - | SLC7A9 and SLC3A1 and SLC7A6 | 14770309, 14770310
HMR_5872 | leucine [extracellular] + lysine [cytosol] + Na+ [extracellular] -> leucine [cytosol] + lysine [extracellular] + Na+ [cytosol] | several | - | SLC7A6 | 14770309, 14770310
HMR_5948 | leucine [cytosol] + ornithine [extracellular] -> leucine [extracellular] + ornithine [cytosol] | several | - | SLC7A9 and SLC3A1 and SLC7A6 | 14770309, 14770310
HMR_5874 | leucine [extracellular] + Na+ [extracellular] + ornithine [cytosol] -> leucine [cytosol] + Na+ [cytosol] + ornithine [extracellular] | several | - | SLC7A6 | 14770309, 14770310
HMR_5109 | leucine [cytosol] + H+ [inner mitochondria] -> H+ [mitochondria] + leucine [mitochondria] | several | - | - | -
Transport of L-Leucine, Mitochondrial | leucine [cytosol] <-> leucine [mitochondria] | several | 1.1.1.28 | - | 11004451
Transport of 3, 4-Dihydroxy-L-Phenylalanine by Lat1 in Association with 4F2Hc, Across the Apical Surface of the Membranes | L-dopa [extracellular] + leucine [cytosol] -> L-dopa [cytosol] + leucine [extracellular] | several | - | SLC3A2 and SLC7A5 | 19035290, 12634921, 11901210
HMR_8081 | L-dopa [cytosol] <-> L-dopa [extracellular] | several | - | SLC16A10 | -
HMR_9595 | chloride [extracellular] + leucine [extracellular] + 2 Na+ [extracellular] -> chloride [cytosol] + leucine [cytosol] + 2 Na+ [cytosol] | several | - | SLC6A9 | -
Transport of L-Cystine in Exchange of L-Leucine by B0, +At Transporter | cystine [extracellular] + leucine [cytosol] -> cystine [cytosol] + leucine [extracellular] | several | - | SLC7A9 and SLC3A1 | 10958334, 19184091, 18195088, 11546643
Transport of L-Kynurenine | leucine [cytosol] + kynurenine [extracellular] <-> kynurenine [cytosol] + leucine [extracellular] | several | 5.1.3.1 | SLC43A1 | -
Transport of L-Kynurenine | kynurenine [extracellular] <-> kynurenine [cytosol] | several | - | SLC43A2 or SLC43A1 | -
Transport of L-Kynurenine | phenylalanine [cytosol] + kynurenine [extracellular] <-> kynurenine [cytosol] + phenylalanine [extracellular] | several | - | SLC7A8 | -
HMR_5082 | phenylalanine [cytosol] <-> phenylalanine [extracellular] | several | - | (SLC3A2 and SLC7A8) or SLC7A3 or SLC7A5 or SLC7A2 or SLC43A2 or SLC36A1 or SLC43A1 or ENSPPRG00000011457 or ENSPPRG00000011625 or SLC7A7 or SLC7A1 or ENSPPRG00000019577 or ENSPPRG00000019762 or LOC109268707 or SLC16A10 | 12930836, 16288981, 911815, 10049700, 10574970, 11389679, 11557028, 11564694, 12824232, 14574404
HMR_5319 | Na+ [extracellular] + phenylalanine [extracellular] -> Na+ [cytosol] + phenylalanine [cytosol] | several | - | SLC7A3 or SLC7A2 or SLC38A4 or SLC38A2 or ENSPPRG00000011435 or ENSPPRG00000011457 or ENSPPRG00000011625 or SLC38A1 or SLC7A1 or ENSPPRG00000019762 or LOC109268707 | -
HMR_5502 | phenylalanine [cytosol] + serine [extracellular] <-> phenylalanine [extracellular] + serine [cytosol] | several | - | SLC7A5 | 14770309, 14770310
HMR_5523 | phenylalanine [cytosol] + tryptophan [extracellular] <-> phenylalanine [extracellular] + tryptophan [cytosol] | several | - | SLC7A5 | 14770309, 14770310
HMR_5533 | phenylalanine [cytosol] + tyrosine [extracellular] <-> phenylalanine [extracellular] + tyrosine [cytosol] | several | - | SLC7A5 or ABCA1 | 14770309, 14770310
HMR_5536 | phenylalanine [cytosol] + proline [extracellular] <-> phenylalanine [extracellular] + proline [cytosol] | several | - | SLC7A5 or ABCA1 | 14770309, 14770310
HMR_5538 | phenylalanine [cytosol] + valine [extracellular] <-> phenylalanine [extracellular] + valine [cytosol] | several | - | SLC7A5 or ABCA1 | 14770309, 14770310
HMR_5539 | phenylalanine [cytosol] + threonine [extracellular] <-> phenylalanine [extracellular] + threonine [cytosol] | several | - | SLC7A5 or ABCA1 | 14770309, 14770310
HMR_5680 | Na+ [extracellular] + phenylalanine [extracellular] + serine [cytosol] -> Na+ [cytosol] + phenylalanine [cytosol] + serine [extracellular] | several | - | SLC7A6 | 14770309, 14770310
HMR_5637 | Na+ [extracellular] + phenylalanine [cytosol] + serine [extracellular] -> Na+ [cytosol] + phenylalanine [extracellular] + serine [cytosol] | several | - | SLC7A5 or SLC7A6 | 14770309, 14770310
HMR_5682 | Na+ [extracellular] + phenylalanine [extracellular] + tryptophan [cytosol] -> Na+ [cytosol] + phenylalanine [cytosol] + tryptophan [extracellular] | several | - | SLC7A6 | 14770309, 14770310
HMR_5667 | Na+ [extracellular] + phenylalanine [cytosol] + tryptophan [extracellular] -> Na+ [cytosol] + phenylalanine [extracellular] + tryptophan [cytosol] | several | - | SLC7A5 or SLC7A6 | 14770309, 14770310
HMR_5683 | Na+ [extracellular] + phenylalanine [extracellular] + tyrosine [cytosol] -> Na+ [cytosol] + phenylalanine [cytosol] + tyrosine [extracellular] | several | - | SLC7A6 | 14770309, 14770310
HMR_5698 | Na+ [extracellular] + phenylalanine [cytosol] + tyrosine [extracellular] -> Na+ [cytosol] + phenylalanine [extracellular] + tyrosine [cytosol] | several | - | SLC7A6 | 14770309, 14770310
HMR_5686 | Na+ [extracellular] + phenylalanine [extracellular] + proline [cytosol] -> Na+ [cytosol] + phenylalanine [cytosol] + proline [extracellular] | several | - | SLC7A6 | 14770309, 14770310
HMR_5743 | Na+ [extracellular] + phenylalanine [cytosol] + proline [extracellular] -> Na+ [cytosol] + phenylalanine [extracellular] + proline [cytosol] | several | - | SLC7A6 | 14770309, 14770310
HMR_5688 | Na+ [extracellular] + phenylalanine [extracellular] + valine [cytosol] -> Na+ [cytosol] + phenylalanine [cytosol] + valine [extracellular] | several | - | SLC7A6 | 14770309, 14770310
HMR_5773 | Na+ [extracellular] + phenylalanine [cytosol] + valine [extracellular] -> Na+ [cytosol] + phenylalanine [extracellular] + valine [cytosol] | several | - | SLC7A6 | 14770309, 14770310
HMR_5689 | Na+ [extracellular] + phenylalanine [extracellular] + threonine [cytosol] -> Na+ [cytosol] + phenylalanine [cytosol] + threonine [extracellular] | several | - | SLC7A6 | 14770309, 14770310
HMR_5788 | Na+ [extracellular] + phenylalanine [cytosol] + threonine [extracellular] -> Na+ [cytosol] + phenylalanine [extracellular] + threonine [cytosol] | several | - | SLC7A6 | 14770309, 14770310
HMR_5857 | lysine [cytosol] + Na+ [extracellular] + phenylalanine [extracellular] -> lysine [extracellular] + Na+ [cytosol] + phenylalanine [cytosol] | several | - | SLC7A6 | 14770309, 14770310
HMR_5910 | lysine [extracellular] + serine [cytosol] -> lysine [cytosol] + serine [extracellular] | several | - | SLC7A9 and SLC3A1 and SLC7A6 | 14770309, 14770310
HMR_5842 | lysine [cytosol] + Na+ [extracellular] + serine [extracellular] -> lysine [extracellular] + Na+ [cytosol] + serine [cytosol] | several | - | SLC3A1 or SLC7A6 or SLC7A7 or ENSPPRG00000019577 | 14770309, 14770310
HMR_5911 | lysine [extracellular] + methionine [cytosol] -> lysine [cytosol] + methionine [extracellular] | several | - | SLC7A9 and SLC3A1 and SLC7A6 | 14770309, 14770310
HMR_5847 | lysine [cytosol] + methionine [extracellular] + Na+ [extracellular] -> lysine [extracellular] + methionine [cytosol] + Na+ [cytosol] | several | - | SLC7A6 | 14770309, 14770310
HMR_5912 | lysine [extracellular] + tryptophan [cytosol] -> lysine [cytosol] + tryptophan [extracellular] | several | - | SLC7A9 and SLC3A1 and SLC7A6 | 14770309, 14770310
HMR_5852 | lysine [cytosol] + Na+ [extracellular] + tryptophan [extracellular] -> lysine [extracellular] + Na+ [cytosol] + tryptophan [cytosol] | several | - | SLC7A6 | 14770309, 14770310
HMR_5913 | lysine [extracellular] + phenylalanine [cytosol] -> lysine [cytosol] + phenylalanine [extracellular] | several | - | SLC7A9 and SLC3A1 and SLC7A6 | 14770309, 14770310
HMR_5862 | lysine [cytosol] + Na+ [extracellular] + tyrosine [extracellular] -> lysine [extracellular] + Na+ [cytosol] + tyrosine [cytosol] | several | - | SLC7A6 | 14770309, 14770310
HMR_5914 | lysine [extracellular] + tyrosine [cytosol] -> lysine [cytosol] + tyrosine [extracellular] | several | - | SLC7A9 and SLC3A1 and SLC7A6 | 14770309, 14770310
HMR_5877 | lysine [cytosol] + Na+ [extracellular] + proline [extracellular] -> lysine [extracellular] + Na+ [cytosol] + proline [cytosol] | several | - | SLC7A6 | 14770309, 14770310
HMR_5917 | lysine [extracellular] + proline [cytosol] -> lysine [cytosol] + proline [extracellular] | several | - | SLC7A9 and SLC3A1 and SLC7A6 | 14770309, 14770310
HMR_5887 | lysine [cytosol] + Na+ [extracellular] + valine [extracellular] -> lysine [extracellular] + Na+ [cytosol] + valine [cytosol] | several | - | SLC7A6 | 14770309, 14770310
HMR_5919 | lysine [extracellular] + valine [cytosol] -> lysine [cytosol] + valine [extracellular] | several | - | SLC7A9 and SLC3A1 and SLC7A6 | 14770309, 14770310
HMR_5892 | lysine [cytosol] + Na+ [extracellular] + threonine [extracellular] -> lysine [extracellular] + Na+ [cytosol] + threonine [cytosol] | several | - | SLC7A6 | 14770309, 14770310
HMR_5920 | lysine [extracellular] + threonine [cytosol] -> lysine [cytosol] + threonine [extracellular] | several | - | SLC7A9 and SLC3A1 and SLC7A6 | 14770309, 14770310
HMR_6302 | lysine [cytosol] + ornithine [mitochondria] + H+ [inner mitochondria] -> H+ [mitochondria] + lysine [mitochondria] + ornithine [cytosol] | several | - | LOC109252098 or SLC25A15 | 14598172
HMR_6301 | lysine [mitochondria] + ornithine [cytosol] + H+ [inner mitochondria] -> H+ [mitochondria] + lysine [cytosol] + ornithine [mitochondria] | several | - | LOC109252098 or SLC25A15 | 14598172
HMR_8016 | lysine [cytosol] -> lysine [peroxisome] | several | - | - | -
HMR_8918 | lysine [cytosol] <-> lysine [nucleus] | several | - | - | -
HMR_5105 | H+ [cytosol] + ornithine [mitochondria] -> H+ [mitochondria] + ornithine [cytosol] | several | - | LOC109252098 or SLC25A15 | 14598172, 8132483
HMR_5864 | Na+ [extracellular] + ornithine [cytosol] + tyrosine [extracellular] -> Na+ [cytosol] + ornithine [extracellular] + tyrosine [cytosol] | several | - | SLC7A6 | 14770309, 14770310
HMR_5944 | ornithine [extracellular] + tryptophan [cytosol] -> ornithine [cytosol] + tryptophan [extracellular] | several | - | SLC7A9 and SLC3A1 and SLC7A6 | 14770309, 14770310
HMR_5879 | Na+ [extracellular] + ornithine [cytosol] + proline [extracellular] -> Na+ [cytosol] + ornithine [extracellular] + proline [cytosol] | several | - | SLC7A6 | 14770309, 14770310